Thiamine diphosphate biosynthesis in Torulaspora globosa

Class: Cofactor biosynthesis. Proteins placed by automatic annotation (unreviewed entries).

Sub-pathway: thiamine diphosphate from thiamine
Step 1 of 1: thiamine diphosphokinase (EC 2.7.6.2). Genes: HG536_0A04970 (A0A7G3ZAZ6), HG537_0A04940 (A0A7H9HNB9)
  thiamine + ATP = thiamine diphosphate + AMP + H(+) [RHEA:11576]

Sub-pathway: thiamine phosphate from 4-amino-2-methyl-5-diphosphomethylpyrimidine and 4-methyl-5-(2-phosphoethyl)-thiazole
Step 1 of 1: thiamine phosphate synthase (EC 2.5.1.3); hydroxyethylthiazole kinase (EC 2.7.1.50). Genes: HG537_0E05550 (A0A7H9HV02)
  2-[(2R,5Z)-2-carboxy-4-methylthiazol-5(2H)-ylidene]ethyl phosphate + 4-amino-2-methyl-5-(diphosphooxymethyl)pyrimidine + 2 H(+) = thiamine phosphate + CO2 + diphosphate [RHEA:47844]
  4-methyl-5-(2-phosphooxyethyl)-thiazole + 4-amino-2-methyl-5-(diphosphooxymethyl)pyrimidine + H(+) = thiamine phosphate + diphosphate [RHEA:22328]
  2-(2-carboxy-4-methylthiazol-5-yl)ethyl phosphate + 4-amino-2-methyl-5-(diphosphooxymethyl)pyrimidine + 2 H(+) = thiamine phosphate + CO2 + diphosphate [RHEA:47848]
  5-(2-hydroxyethyl)-4-methylthiazole + ATP = 4-methyl-5-(2-phosphooxyethyl)-thiazole + ADP + H(+) [RHEA:24212]
Step 1 of 1: thiamine phosphate synthase (EC 2.5.1.3); hydroxyethylthiazole kinase (EC 2.7.1.50). Genes: HG536_0E05500 (A0A7G3ZJF3)
  2-[(2R,5Z)-2-carboxy-4-methylthiazol-5(2H)-ylidene]ethyl phosphate + 4-amino-2-methyl-5-(diphosphooxymethyl)pyrimidine + 2 H(+) = thiamine phosphate + CO2 + diphosphate [RHEA:47844]
  2-(2-carboxy-4-methylthiazol-5-yl)ethyl phosphate + 4-amino-2-methyl-5-(diphosphooxymethyl)pyrimidine + 2 H(+) = thiamine phosphate + CO2 + diphosphate [RHEA:47848]
  4-methyl-5-(2-phosphooxyethyl)-thiazole + 4-amino-2-methyl-5-(diphosphooxymethyl)pyrimidine + H(+) = thiamine phosphate + diphosphate [RHEA:22328]
  5-(2-hydroxyethyl)-4-methylthiazole + ATP = 4-methyl-5-(2-phosphooxyethyl)-thiazole + ADP + H(+) [RHEA:24212]

Not placed at a step:
Member. Genes: HG536_0E04030 (A0A7G3ZJ06), HG537_0E04050 (A0A7H9HUK9)
  N(6)-(pyridoxal phosphate)-L-lysyl-[4-amino-5-hydroxymethyl-2-methylpyrimidine phosphate synthase] + L-histidyl-[4-amino-5-hydroxymethyl-2-methylpyrimidine phosphate synthase] + 2 Fe(3+) + 4 H2O = L-lysyl-[4-amino-5-hydroxymethyl-2-methylpyrimidine phosphate synthase] + (2S)-2-amino-5-hydroxy-4-oxopentanoyl-[4-amino-5-hydroxymethyl-2-methylpyrimidine phosphate synthase] + 4-amino-2-methyl-5-(phosphooxymethyl)pyrimidine + 3-oxopropanoate + 2 Fe(2+) + 2 H(+) [RHEA:65756]
